Pathway: Valine, leucine and isoleucine biosynthesis - Pyrobaculum aerophilum
KEGG pathway pai00290
Organism: Pyrobaculum aerophilum (Prokaryotes > Archaea > Thermoproteota > Pyrobaculum)
Derived from the reference map by orthology, which does not show that the pathway is active here.
Class: Metabolism > Amino acid metabolism

## Valine/isoleucine biosynthesis, pyruvate => valine / 2-oxobutanoate => isoleucine (module M00019, complete in this genome)
Step 1: Pyruvate => (S)-2-Acetolactate. (S)-2-Acetolactate + CO2 <=> 2 Pyruvate (R00226, EC 2.2.1.6). Catalysed by acetolactate synthase I/II/III large subunit: PAE3300; acetolactate synthase II small subunit: PAE3299.
Step 2: (S)-2-Acetolactate <=> 3-Hydroxy-3-methyl-2-oxobutanoic acid (R05071, EC 1.1.1.86). Catalysed by ketol-acid reductoisomerase: PAE3298.
Step 3: 3-Hydroxy-3-methyl-2-oxobutanoic acid <=> (R)-2,3-Dihydroxy-3-methylbutanoate. (R)-2,3-Dihydroxy-3-methylbutanoate + NADP+ <=> 3-Hydroxy-3-methyl-2-oxobutanoic acid + NADPH + H+ (R04440, EC 1.1.1.86). Catalysed by ketol-acid reductoisomerase: PAE3298.
Alternative to steps 2-3: (S)-2-Acetolactate => (R)-2,3-Dihydroxy-3-methylbutanoate. (R)-2,3-Dihydroxy-3-methylbutanoate + NADP+ <=> (S)-2-Acetolactate + NADPH + H+ (R04439, EC 1.1.1.86). Catalysed by ketol-acid reductoisomerase: PAE3298.
Step 4: (R)-2,3-Dihydroxy-3-methylbutanoate => 3-Methyl-2-oxobutanoic acid. (R)-2,3-Dihydroxy-3-methylbutanoate <=> 3-Methyl-2-oxobutanoic acid + H2O (R04441, EC 4.2.1.9). Catalysed by dihydroxy-acid dehydratase: PAE0615.
Step 5: 3-Methyl-2-oxobutanoic acid => L-Valine. L-Valine + 2-Oxoglutarate <=> 3-Methyl-2-oxobutanoic acid + L-Glutamate (R01214, EC 2.6.1.42). Catalysed by branched-chain amino acid aminotransferase: PAE3297.
Step 6: New starting compound: 2-Oxobutanoate => (S)-2-Aceto-2-hydroxybutanoate. Pyruvate + 2-Oxobutanoate <=> (S)-2-Aceto-2-hydroxybutanoate + CO2 (R08648, EC 2.2.1.6). Catalysed by acetolactate synthase I/II/III large subunit: PAE3300; acetolactate synthase II small subunit: PAE3299.
Step 7: (S)-2-Aceto-2-hydroxybutanoate <=> (R)-3-Hydroxy-3-methyl-2-oxopentanoate (R05069, EC 1.1.1.86). Catalysed by ketol-acid reductoisomerase: PAE3298.
Step 8: (R)-3-Hydroxy-3-methyl-2-oxopentanoate <=> (R)-2,3-Dihydroxy-3-methylpentanoate. (R)-2,3-Dihydroxy-3-methylpentanoate + NADP+ <=> (R)-3-Hydroxy-3-methyl-2-oxopentanoate + NADPH + H+ (R05068, EC 1.1.1.86). Catalysed by ketol-acid reductoisomerase: PAE3298.
Step 9: (R)-2,3-Dihydroxy-3-methylpentanoate => (S)-3-Methyl-2-oxopentanoic acid. (R)-2,3-Dihydroxy-3-methylpentanoate <=> (S)-3-Methyl-2-oxopentanoic acid + H2O (R05070, EC 4.2.1.9). Catalysed by dihydroxy-acid dehydratase: PAE0615.
Step 10: (S)-3-Methyl-2-oxopentanoic acid => L-Isoleucine. L-Isoleucine + 2-Oxoglutarate <=> (S)-3-Methyl-2-oxopentanoic acid + L-Glutamate (R02199, EC 2.6.1.42). Catalysed by branched-chain amino acid aminotransferase: PAE3297.

## Leucine biosynthesis, 2-oxoisovalerate => 2-oxoisocaproate (module M00432, complete in this genome)
Step 1: 3-Methyl-2-oxobutanoic acid + Acetyl-CoA => alpha-Isopropylmalate. alpha-Isopropylmalate + CoA <=> Acetyl-CoA + 3-Methyl-2-oxobutanoic acid + H2O (R01213, EC 2.3.3.13). Catalysed by 2-isopropylmalate synthase: PAE1330, PAE1986, PAE1993.
Step 2: alpha-Isopropylmalate <=> (2R,3S)-3-Isopropylmalate. alpha-Isopropylmalate <=> 2-Isopropylmaleate + H2O (R03968, EC 4.2.1.33). Catalysed by 3-isopropylmalate/(R)-2-methylmalate dehydratase large subunit: PAE1984; 3-isopropylmalate/(R)-2-methylmalate dehydratase small subunit: PAE1991. Then: (2R,3S)-3-Isopropylmalate <=> 2-Isopropylmaleate + H2O (R04001, EC 4.2.1.33). Catalysed by 3-isopropylmalate/(R)-2-methylmalate dehydratase large subunit: PAE1984; 3-isopropylmalate/(R)-2-methylmalate dehydratase small subunit: PAE1991.
Step 3: (2R,3S)-3-Isopropylmalate => 4-Methyl-2-oxopentanoate. (2R,3S)-3-Isopropylmalate + NAD+ <=> (2S)-2-Isopropyl-3-oxosuccinate + NADH + H+ (R04426, EC 1.1.1.85). Catalysed by 3-isopropylmalate dehydrogenase: PAE1995. Then: 4-Methyl-2-oxopentanoate + CO2 <=> (2S)-2-Isopropyl-3-oxosuccinate (R01652). Non-enzymatic.

## Isoleucine biosynthesis, pyruvate => 2-oxobutanoate (module M00535, partly present)
Step 1: Pyruvate => (R)-2-Methylmalate. Reaction R07399. No gene is listed for this step.
Step 2: (R)-2-Methylmalate => 2-Methylmaleate. (R)-2-Methylmalate <=> 2-Methylmaleate + H2O (R03896, EC 4.2.1.35). Catalysed by 3-isopropylmalate/(R)-2-methylmalate dehydratase large subunit: PAE1984; 3-isopropylmalate/(R)-2-methylmalate dehydratase small subunit: PAE1991.
Step 3: 2-Methylmaleate => D-erythro-3-Methylmalate. 2-Methylmaleate + H2O <=> D-erythro-3-Methylmalate (R03898, EC 4.2.1.35). Catalysed by 3-isopropylmalate/(R)-2-methylmalate dehydratase large subunit: PAE1984; 3-isopropylmalate/(R)-2-methylmalate dehydratase small subunit: PAE1991.
Step 4: D-erythro-3-Methylmalate => 2-Oxobutanoate. 2-Oxobutanoate + CO2 + NADH + H+ <=> D-erythro-3-Methylmalate + NAD+ (R00994, EC 1.1.1.85). Catalysed by 3-isopropylmalate dehydrogenase: PAE1995.

## Further reactions
L-Threonine => 2-Oxobutanoate. L-Threonine <=> 2-Oxobutanoate + Ammonia (R00996, EC 4.3.1.19). Catalysed by threonine dehydratase: PAE2316.
L-Leucine <=> 4-Methyl-2-oxopentanoate. L-Leucine + 2-Oxoglutarate <=> 4-Methyl-2-oxopentanoate + L-Glutamate (R01090, EC 2.6.1.42). Catalysed by branched-chain amino acid aminotransferase: PAE3297.

## Modules complete in this genome
Valine/isoleucine biosynthesis, pyruvate => valine / 2-oxobutanoate => isoleucine (M00019)
Isoleucine biosynthesis, threonine => 2-oxobutanoate => isoleucine (M00570)
Leucine biosynthesis, 2-oxoisovalerate => 2-oxoisocaproate (M00432)
